Neuroactive ligand signaling - Scyliorhinus torazame (cloudy catshark)
KEGG pathway stoz04082
Organism: Scyliorhinus torazame (cloudy catshark) (Eukaryotes > Animals > other Vertebrates > Cartilaginous fishes)
Projected from a reference pathway through KEGG orthologs, so not all of it need apply to this organism.
Only part of this genome's gene assignments is listed here.
Class: Environmental Information Processing > Signaling molecules and interaction

[Interactions and regulation (reference wiring, genes placed by orthology)]
  140429527 [GNAQ] activates plcb1/140421442 [PLCB].
  plcb1/140421442 [PLCB] is linked to prkcab/140394174 [PRKCB] via Diacylglycerol.
  L-Glutamate is linked to grm5b, 140387806 [GRM3] group (140387806 [GRM3], 140393857 [GRM4], 140398975 [GRM6], 140396179 [GRM8]), 140399046 [GRIN1], gria3b/140408507 [GRIA2]/140391818 [GRIA4], grik4 group (grik4, 140428037 [GRIK1], 140410977 [GRIK2], 140418302 [GRIK3]) and slc1a7a (relation type not given).
  grm5b activates 140429527 [GNAQ] and gnas.
  gnas activates adcy3a group (adcy3a, adcy5, adcy8, 140425038 [ADCY1], 140425321 [ADCY2]).
  140387806 [GRM3] group activates gnb5b group (gnb5b, gnao1b, gng3, gng7, 140393718 [GNAI], 140392537 [GNB1], 140410434 [GNG4], 140394073 [GNG13], 140426383 [GNG12]).
  gnb5b group inhibits adcy3a group.
  Calcium cation/Sodium cation is linked to 140399046 [GRIN1] (relation type not given).
  Sodium cation is linked to gria3b/140408507 [GRIA2]/140391818 [GRIA4] (relation type not given).
  Sodium cation/Calcium cation is linked to grik4 group (relation type not given).
  L-Glutamate is linked to slc17a6a (relation type not given).
  4-Aminobutanoate is linked to gabra2a group (gabra2a, gabrb3, gabrb2a, gabrd, gabrb4, 140420864 [GABRA], 140427061 [GABRA], 140408879 [GABRB], 140427062 [GABRG]) and slc6a11b (relation type not given).
  Glycine is linked to 140427091 [GLRA1]/140429149 [GLRA3] (relation type not given).
  Cl- is linked to 140427091 [GLRA1]/140429149 [GLRA3] (relation type not given).
  4-Aminobutanoate is linked to slc32a1 (relation type not given).
  Acetylcholine is linked to chrna8 (relation type not given).
  Glycine is linked to slc32a1 (relation type not given).
  Sodium cation/Calcium cation is linked to chrna8 (relation type not given).
  mc4r activates gnas.
  Dopamine is linked to slc6a3 (relation type not given).
  gnal2/gnas activates adcy5.
  gnb5b group inhibits adcy5.
  Serotonin is linked to htr1aa/htr1fa and 140389538 [HTR3] (relation type not given).
  htr1aa/htr1fa activates gnb5b group.
  Sodium cation is linked to 140389538 [HTR3] (relation type not given).

[Genes]
  prkcab (140395677): classical protein kinase C alpha type [K02677; EC 2.7.11.13]
  htr1aa (140408971): 5-hydroxytryptamine receptor 1 [K04153]
  htr1fa (140427795): 5-hydroxytryptamine receptor 1 [K04153]
  mc4r (140425829): melanocortin 4 receptor [K04202]
  140426383: guanine nucleotide-binding protein G(I)/G(S)/G(O) subunit gamma-12 [K04347]
  gnao1b (140430778): guanine nucleotide binding protein (G protein), alpha activating activity polypeptide O, b isoform X1 [K04534]
  140392537: guanine nucleotide-binding protein G(I)/G(S)/G(T) subunit beta-1 [K04536]
  gnb5b (140387491): guanine nucleotide-binding protein subunit beta-5 [K04539]
  gng3 (140399952): guanine nucleotide-binding protein G(I)/G(S)/G(O) subunit gamma-3 [K04540]
  140410434: guanine nucleotide-binding protein G(I)/G(S)/G(O) subunit gamma-4 [K04541]
  gng7 (140394966): guanine nucleotide-binding protein G(I)/G(S)/G(O) subunit gamma-7 [K04543]
  140394073: guanine nucleotide-binding protein G(I)/G(S)/G(O) subunit gamma-13-like [K04547]
  grm5b (140391706): metabotropic glutamate receptor 5 [K04604]
  140387806: metabotropic glutamate receptor 3 [K04606]
  140393857: metabotropic glutamate receptor 4 [K04607]
  140398975: metabotropic glutamate receptor 6 [K04608]
  140396179: metabotropic glutamate receptor 8 [K04610]
  140393718: guanine nucleotide-binding protein G(i) subunit alpha-3-like [K04630]
  gnas (140428274): guanine nucleotide-binding protein G(s) subunit alpha [K04632]
  gnal2 (140385823): guanine nucleotide-binding protein G(olf) subunit alpha [K04633]
  140429527: guanine nucleotide-binding protein G(q) subunit alpha-like isoform X1 [K04634]
  chrna8 (140429810): nicotinic acetylcholine receptor alpha-7 [K04809]
  140389538: 5-hydroxytryptamine receptor 3 [K04819]
  slc6a3 (140425343): solute carrier family 6 (neurotransmitter transporter, dopamine) member 3 [K05036]
  slc6a11b (140388447): solute carrier family 6 (neurotransmitter transporter, GABA) member 11 [K05044]
  gabra2a (140408876): gamma-aminobutyric acid receptor subunit alpha [K05175]
  140420864: gamma-aminobutyric acid receptor subunit alpha [K05175]
  140427061: gamma-aminobutyric acid receptor subunit alpha [K05175]
  gabrb3 (140392039): gamma-aminobutyric acid receptor subunit beta [K05181]
  140408879: gamma-aminobutyric acid receptor subunit beta [K05181]
  gabrb2a (140427059): gamma-aminobutyric acid receptor subunit beta [K05181]
  gabrd (140392532): gamma-aminobutyric acid receptor subunit delta [K05184]
  140427062: gamma-aminobutyric acid receptor subunit gamma [K05186]
  gabrb4 (140420863): gamma-aminobutyric acid receptor subunit theta [K05192]
  140427091: glycine receptor alpha-1 [K05193]
  140429149: glycine receptor alpha-3 [K05195]
  140408507: glutamate receptor 2 [K05198]
  gria3b (140421167): glutamate receptor 3 [K05199]
  140391818: glutamate receptor 4 [K05200]
  140428037: glutamate receptor, ionotropic kainate 1 [K05201]
  140410977: glutamate receptor, ionotropic kainate 2 [K05202]
  140418302: glutamate receptor, ionotropic kainate 3 [K05203]
  grik4 (140398721): glutamate receptor, ionotropic kainate 4 [K05204]
  140399046: glutamate receptor ionotropic, NMDA 1 [K05208]
  slc1a7a (140427299): solute carrier family 1 (glutamate transporter), member 7 [K05618]
  plcb1 (140421415): phosphatidylinositol phospholipase C, beta [K05858; EC 3.1.4.11]
  140421442: phosphatidylinositol phospholipase C, beta [K05858; EC 3.1.4.11]
  140425038: adenylate cyclase 1 [K08041; EC 4.6.1.1]
  140425321: adenylate cyclase 2 [K08042; EC 4.6.1.1]
  adcy3a (140428802): adenylate cyclase 3 [K08043; EC 4.6.1.1]
  adcy5 (140385784): adenylate cyclase 5 [K08045; EC 4.6.1.1]
  adcy8 (140385570): adenylate cyclase 8 [K08048; EC 4.6.1.1]
  slc17a6a (140384722): MFS transporter, ACS family, solute carrier family 17 (sodium-dependent inorganic phosphate cotransporter), member 6/7/8 [K12302]
  slc32a1 (140428488): solute carrier family 32 (vesicular inhibitory amino acid transporter) [K15015]
  140394174: protein kinase C beta type isoform X1 [K19662; EC 2.7.11.13]
